A KEGG organism pathway
Organism: Ornithinimicrobium ciconiae (Prokaryotes > Bacteria > Actinomycetota > Ornithinimicrobium)
Genes are placed on KEGG's reference pathway by orthology. The organism may not use every step.

[Reaction sequence 1 (genes listed for only part of it)]
Step 1: L-Aspartate => 4-Phospho-L-aspartate. ATP + L-Aspartate <=> ADP + 4-Phospho-L-aspartate (R00480, EC 2.7.2.4). Catalysed by aspartate kinase: FNH13_13885.
Step 2: 4-Phospho-L-aspartate => L-Aspartate 4-semialdehyde. L-Aspartate 4-semialdehyde + Orthophosphate + NADP+ <=> 4-Phospho-L-aspartate + NADPH + H+ (R02291, EC 1.2.1.11). Catalysed by aspartate-semialdehyde dehydrogenase: FNH13_13890.
Step 3: L-Aspartate 4-semialdehyde => (2S,4S)-4-Hydroxy-2,3,4,5-tetrahydrodipicolinate. L-Aspartate 4-semialdehyde + Pyruvate <=> (2S,4S)-4-Hydroxy-2,3,4,5-tetrahydrodipicolinate + H2O (R10147, EC 4.3.3.7). Catalysed by 4-hydroxy-tetrahydrodipicolinate synthase: FNH13_07445.
Step 4: (2S,4S)-4-Hydroxy-2,3,4,5-tetrahydrodipicolinate => 2,3,4,5-Tetrahydrodipicolinate. 2,3,4,5-Tetrahydrodipicolinate + NAD+ + H2O <=> (2S,4S)-4-Hydroxy-2,3,4,5-tetrahydrodipicolinate + NADH + H+ (R04198, EC 1.17.1.8). Catalysed by 4-hydroxy-tetrahydrodipicolinate reductase: FNH13_07450. Alternatively: 2,3,4,5-Tetrahydrodipicolinate + NADP+ + H2O <=> (2S,4S)-4-Hydroxy-2,3,4,5-tetrahydrodipicolinate + NADPH + H+ (R04199, EC 1.17.1.8). Catalysed by 4-hydroxy-tetrahydrodipicolinate reductase: FNH13_07450.
Step 5: 2,3,4,5-Tetrahydrodipicolinate => N-Succinyl-2-L-amino-6-oxoheptanedioate. Succinyl-CoA + 2,3,4,5-Tetrahydrodipicolinate + H2O <=> CoA + N-Succinyl-2-L-amino-6-oxoheptanedioate (R04365, EC 2.3.1.117). Catalysed by 2,3,4,5-tetrahydropyridine-2,6-dicarboxylate N-succinyltransferase: FNH13_07440.
Step 6: N-Succinyl-2-L-amino-6-oxoheptanedioate <=> N-Succinyl-LL-2,6-diaminoheptanedioate. N-Succinyl-LL-2,6-diaminoheptanedioate + 2-Oxoglutarate <=> N-Succinyl-2-L-amino-6-oxoheptanedioate + L-Glutamate (R04475, EC 2.6.1.17). Catalysed by N-succinyldiaminopimelate aminotransferase: FNH13_13005.
Step 7: N-Succinyl-LL-2,6-diaminoheptanedioate => LL-2,6-Diaminoheptanedioate. N-Succinyl-LL-2,6-diaminoheptanedioate + H2O <=> Succinate + LL-2,6-Diaminoheptanedioate (R02734, EC 3.5.1.18). Catalysed by succinyl-diaminopimelate desuccinylase: FNH13_02475, FNH13_05590, FNH13_14120.
Step 8: LL-2,6-Diaminoheptanedioate <=> meso-2,6-Diaminoheptanedioate. Reaction R02735. No gene is listed for this step.
Step 9: meso-2,6-Diaminoheptanedioate => L-Lysine. meso-2,6-Diaminoheptanedioate <=> L-Lysine + CO2 (R00451, EC 4.1.1.20). Catalysed by diaminopimelate decarboxylase: FNH13_07430, lysA (FNH13_07555).

[Further reactions]
- 2-Oxoadipate <=> L-2-Aminoadipate. L-2-Aminoadipate + 2-Oxoglutarate <=> 2-Oxoadipate + L-Glutamate (R01939, EC 2.6.1.39). Catalysed by 2-aminoadipate transaminase: FNH13_14115.
- meso-2,6-Diaminoheptanedioate => UDP-N-acetylmuramoyl-L-alanyl-gamma-D-glutamyl-meso-2,6-diaminopimelate. ATP + UDP-N-acetylmuramoyl-L-alanyl-D-glutamate + meso-2,6-Diaminoheptanedioate <=> ADP + Orthophosphate + UDP-N-acetylmuramoyl-L-alanyl-gamma-D-glutamyl-meso-2,6-diaminopimelate (R02788, EC 6.3.2.13). Catalysed by UDP-N-acetylmuramoyl-L-alanyl-D-glutamate--2,6-diaminopimelate ligase: FNH13_01960.
- UDP-N-acetylmuramoyl-L-alanyl-gamma-D-glutamyl-meso-2,6-diaminopimelate => UDP-N-acetylmuramoyl-L-alanyl-D-glutamyl-6-carboxy-L-lysyl-D-alanyl-D-alanine. ATP + UDP-N-acetylmuramoyl-L-alanyl-gamma-D-glutamyl-meso-2,6-diaminopimelate + D-Alanyl-D-alanine <=> ADP + Orthophosphate + UDP-N-acetylmuramoyl-L-alanyl-D-glutamyl-6-carboxy-L-lysyl-D-alanyl-D-alanine (R04617, EC 6.3.2.10). Catalysed by UDP-N-acetylmuramoyl-tripeptide--D-alanyl-D-alanine ligase: FNH13_08075.
- L-Homoserine <=> L-Aspartate 4-semialdehyde. L-Homoserine + NAD+ <=> L-Aspartate 4-semialdehyde + NADH + H+ (R01773, EC 1.1.1.3). Catalysed by homoserine dehydrogenase: FNH13_16190.
- L-Homoserine <=> L-Aspartate 4-semialdehyde. L-Homoserine + NADP+ <=> L-Aspartate 4-semialdehyde + NADPH + H+ (R01775, EC 1.1.1.3). Catalysed by homoserine dehydrogenase: FNH13_16190.

This pathway is Lysine biosynthesis - Ornithinimicrobium ciconiae.
KEGG pathway orz00300
Class: Metabolism > Amino acid metabolism
